Organism: Gordonia jinghuaiqii. Proteins placed by automatic annotation (unreviewed entries).

Sub-pathway: phosphatidylethanolamine from CDP-diacylglycerol
Step 2 of 2: phosphatidylserine decarboxylase (EC 4.1.1.65). Genes: psd (H1R19_02895, A0A7D7LSA0)
  a 1,2-diacyl-sn-glycero-3-phospho-L-serine + H(+) = a 1,2-diacyl-sn-glycero-3-phosphoethanolamine + CO2 [RHEA:20828]

Pathway: phosphatidylethanolamine biosynthesis (phospholipid metabolism) in Gordonia jinghuaiqii.
